Organism: Trifolium pratense
Source: MapMan bin assignment (PLAZA 5.0)

Genes assigned to this bin (2):
- TPR.G15543
- TPR.G6542

MapMan bin: RNA processing > RNA modification > tRNA methylation > tRNA uridine-methyltransferase (TRM2)
Identifier: 16.5.7.7
Parent bin: RNA processing > RNA modification > tRNA methylation
